Pathway: Pentose phosphate pathway - Pseudactinotalea sp. HY158
KEGG pathway psei00030
Organism: Pseudactinotalea sp. HY158 (Prokaryotes > Bacteria > Actinomycetota > Pseudactinotalea)
The steps and any description are KEGG's general ones. This genome's genes are matched to them by orthology.
Class: Metabolism > Carbohydrate metabolism

[Pentose phosphate pathway (Pentose phosphate cycle) (module M00004, complete in this genome)]
1. beta-D-Glucose 6-phosphate => D-Glucono-1,5-lactone 6-phosphate. beta-D-Glucose 6-phosphate + NADP+ <=> D-Glucono-1,5-lactone 6-phosphate + NADPH + H+ (R02736, EC 1.1.1.363, 1.1.1.49). Catalysed by glucose-6-phosphate 1-dehydrogenase: GCE65_06710, GCE65_09595. Alternatively: beta-D-Glucose 6-phosphate + NAD+ <=> D-Glucono-1,5-lactone 6-phosphate + NADH + H+ (R10907, EC 1.1.1.363). Catalysed by glucose-6-phosphate 1-dehydrogenase: GCE65_06710, GCE65_09595.
2. D-Glucono-1,5-lactone 6-phosphate => 6-Phospho-D-gluconate. D-Glucono-1,5-lactone 6-phosphate + H2O <=> 6-Phospho-D-gluconate (R02035, EC 3.1.1.31). Catalysed by 6-phosphogluconolactonase: pgl (GCE65_06700).
3. 6-Phospho-D-gluconate => D-Ribulose 5-phosphate. 6-Phospho-D-gluconate + NADP+ <=> D-Ribulose 5-phosphate + CO2 + NADPH + H+ (R01528, EC 1.1.1.44). Catalysed by 6-phosphogluconate dehydrogenase: gnd (GCE65_00015), gndA (GCE65_08710). Alternatively: 6-Phospho-D-gluconate + NAD+ <=> D-Ribulose 5-phosphate + CO2 + NADH + H+ (R10221, EC 1.1.1.343). Catalysed by 6-phosphogluconate dehydrogenase: gnd, gndA.
4. D-Ribulose 5-phosphate <=> D-Xylulose 5-phosphate (R01529, EC 5.1.3.1). Catalysed by ribulose-phosphate 3-epimerase: rpe (GCE65_07550), GCE65_11720.
5. From the product of step 3: D-Ribulose 5-phosphate <=> D-Ribose 5-phosphate. D-Ribose 5-phosphate <=> D-Ribulose 5-phosphate (R01056, EC 5.3.1.6). Catalysed by ribose 5-phosphate isomerase B: GCE65_00445, GCE65_11475, GCE65_11715.
6. D-Ribose 5-phosphate + D-Xylulose 5-phosphate <=> Sedoheptulose 7-phosphate + D-Glyceraldehyde 3-phosphate. Sedoheptulose 7-phosphate + D-Glyceraldehyde 3-phosphate <=> D-Ribose 5-phosphate + D-Xylulose 5-phosphate (R01641, EC 2.2.1.1). Catalysed by transketolase: GCE65_06720, GCE65_09420, GCE65_09425.
7. Sedoheptulose 7-phosphate + D-Glyceraldehyde 3-phosphate <=> D-Erythrose 4-phosphate + D-Fructose 6-phosphate (R08575, EC 2.2.1.2). Catalysed by transaldolase: tal (GCE65_06715), GCE65_11765.
8. D-Erythrose 4-phosphate + D-Xylulose 5-phosphate <=> D-Fructose 6-phosphate + D-Glyceraldehyde 3-phosphate. D-Fructose 6-phosphate + D-Glyceraldehyde 3-phosphate <=> D-Erythrose 4-phosphate + D-Xylulose 5-phosphate (R01067, EC 2.2.1.1). Catalysed by transketolase: GCE65_06720, GCE65_09420, GCE65_09425.
9. D-Fructose 6-phosphate <=> alpha-D-Glucose 6-phosphate. alpha-D-Glucose 6-phosphate <=> D-Fructose 6-phosphate (R13199, EC 5.3.1.9). Catalysed by glucose-6-phosphate isomerase: GCE65_15365.
10. alpha-D-Glucose 6-phosphate <=> beta-D-Glucose 6-phosphate (R02739, EC 5.3.1.9). Catalysed by glucose-6-phosphate isomerase: GCE65_15365.

[Further reactions]
D-arabino-Hex-3-ulose 6-phosphate <=> D-Fructose 6-phosphate (R05339, EC 5.3.1.27). Catalysed by 6-phospho-3-hexuloisomerase: GCE65_00430.
D-Fructose 1,6-bisphosphate <=> D-Glyceraldehyde 3-phosphate. D-Fructose 1,6-bisphosphate <=> Glycerone phosphate + D-Glyceraldehyde 3-phosphate (R01068, EC 4.1.2.13). Catalysed by fructose-bisphosphate aldolase, class II: GCE65_12855, fbaA (GCE65_14990).
D-Ribose 5-phosphate <=> 5-Phospho-alpha-D-ribose 1-diphosphate. ATP + D-Ribose 5-phosphate <=> AMP + 5-Phospho-alpha-D-ribose 1-diphosphate (R01049, EC 2.7.6.1). Catalysed by ribose-phosphate pyrophosphokinase: GCE65_03455.
D-Xylulose 5-phosphate => D-Glyceraldehyde 3-phosphate. D-Xylulose 5-phosphate + Orthophosphate <=> Acetyl phosphate + D-Glyceraldehyde 3-phosphate + H2O (R01621, EC 4.1.2.9). Catalysed by xylulose-5-phosphate/fructose-6-phosphate phosphoketolase: GCE65_06295.
D-Fructose 6-phosphate <=> D-Fructose 1,6-bisphosphate. Diphosphate + D-Fructose 6-phosphate <=> Orthophosphate + D-Fructose 1,6-bisphosphate (R00764, EC 2.7.1.90). Catalysed by diphosphate-dependent phosphofructokinase: GCE65_06890.
alpha-D-Glucose 6-phosphate <=> beta-D-Fructose 6-phosphate (R02740, EC 5.3.1.9). Catalysed by glucose-6-phosphate isomerase: GCE65_15365.
D-Gluconic acid => 6-Phospho-D-gluconate. ATP + D-Gluconic acid <=> ADP + 6-Phospho-D-gluconate (R01737, EC 2.7.1.12). Catalysed by gluconokinase: GCE65_05975.
alpha-D-Ribose 1-phosphate <=> D-Ribose 5-phosphate (R01057, EC 5.4.2.2). Catalysed by phosphoglucomutase: GCE65_01090.
2-Deoxy-D-ribose 5-phosphate <=> D-Glyceraldehyde 3-phosphate. 2-Deoxy-D-ribose 5-phosphate <=> D-Glyceraldehyde 3-phosphate + Acetaldehyde (R01066, EC 4.1.2.4). Catalysed by deoxyribose-phosphate aldolase: deoC (GCE65_12960).

[Modules complete in this genome]
Pentose phosphate pathway (Pentose phosphate cycle) (M00004)
PRPP biosynthesis, ribose-5P => PRPP (M00005)
Pentose phosphate pathway, oxidative phase, glucose-6P => ribulose-5P (M00006)
Pentose phosphate pathway, non-oxidative phase, fructose-6P => ribose-5P (M00007)
